MapMan bin: External stimuli response > pathogen > pattern-triggered immunity (PTI) network > fungal elicitor response > protein kinase (PBL27/RLCK185)
Species: Setaria italica
Database: MapMan bin assignment (PLAZA 5.0)
Identifier: 26.9.1.2.3
Parent bin: External stimuli response > pathogen > pattern-triggered immunity (PTI) network > fungal elicitor response

Genes assigned to this bin (6):
Seita.1G171700, Seita.2G424900, Seita.2G444400, Seita.3G266900, Seita.5G444600, Seita.7G077300
